A KEGG organism pathway
Organism: Tigriopus californicus (tidepool copepod) (Eukaryotes > Animals > other Arthropods > Crustaceans)
Genes are placed on KEGG's reference pathway by orthology. The organism may not use every step.
Only part of this genome's gene assignments is listed here.

Reaction sequence 1:
1. L-Arginine => L-Ornithine. L-Arginine + H2O <=> L-Ornithine + Urea (R00551, EC 3.5.3.1). Catalysed by arginase: arg (131891001).
2. L-Ornithine => Putrescine. L-Ornithine <=> Putrescine + CO2 (R00670, EC 4.1.1.17). Catalysed by ornithine decarboxylase: 131885971.

Reaction sequence 2 (genes listed for only part of it):
1. Putrescine => N-Acetylputrescine. Reaction R01156.
2. N-Acetylputrescine => N4-Acetylaminobutanal. N-Acetylputrescine + H2O + Oxygen <=> N4-Acetylaminobutanal + Ammonia + Hydrogen peroxide (R04025, EC 1.4.3.4). Catalysed by monoamine oxidase: 131881692, 131886907.
3. N4-Acetylaminobutanal => 4-Acetamidobutanoate. N4-Acetylaminobutanal + NAD+ + H2O <=> 4-Acetamidobutanoate + NADH + H+ (R05050, EC 1.2.1.3). Catalysed by aldehyde dehydrogenase (NAD+): Aldh (131879670), 131881446, 131882968; aldehyde dehydrogenase family 9 member A1: 131890186; aldehyde dehydrogenase family 7 member A1: Aldh7A1 (131886131).
4. 4-Acetamidobutanoate => 4-Aminobutanoate. Reaction R01987.

Reaction sequence 3 (genes listed for only part of it):
1. L-Glutamate => L-Glutamyl 5-phosphate. ATP + L-Glutamate <=> ADP + L-Glutamyl 5-phosphate (R00239, EC 2.7.2.11). Catalysed by delta-1-pyrroline-5-carboxylate synthetase: P5CS (131880109).
2. L-Glutamyl 5-phosphate => L-Glutamate 5-semialdehyde. L-Glutamate 5-semialdehyde + Orthophosphate + NADP+ <=> L-Glutamyl 5-phosphate + NADPH + H+ (R03313, EC 1.2.1.41). Catalysed by delta-1-pyrroline-5-carboxylate synthetase: P5CS.
3. L-Glutamate 5-semialdehyde <=> (S)-1-Pyrroline-5-carboxylate. L-Glutamate 5-semialdehyde <=> (S)-1-Pyrroline-5-carboxylate + H2O (R03314). Non-enzymatic.
4. (S)-1-Pyrroline-5-carboxylate <=> L-Proline. Reaction R01251.

Reaction sequence 4:
1. L-Proline => (S)-1-Pyrroline-5-carboxylate. L-Proline + Quinone <=> (S)-1-Pyrroline-5-carboxylate + Hydroquinone (R01253, EC 1.5.5.2). Catalysed by proline dehydrogenase: 131887335.
2. (S)-1-Pyrroline-5-carboxylate <=> L-Glutamate 5-semialdehyde. L-Glutamate 5-semialdehyde <=> (S)-1-Pyrroline-5-carboxylate + H2O (R03314). Non-enzymatic.
3. L-Glutamate 5-semialdehyde => L-Glutamate. L-Glutamate 5-semialdehyde + NADP+ + H2O <=> L-Glutamate + NADPH + H+ (R13148, EC 1.2.1.88). Catalysed by 1-pyrroline-5-carboxylate dehydrogenase: P5CDh1 (131882547).

Further reactions:
* S-Adenosyl-L-methionine => S-Adenosylmethioninamine. S-Adenosyl-L-methionine + H+ <=> S-Adenosylmethioninamine + CO2 (R00178, EC 4.1.1.50). Catalysed by S-adenosylmethionine decarboxylase: SamDC (131881148).
* Creatine => Phosphocreatine. ATP + Creatine <=> ADP + Phosphocreatine (R01881, EC 2.7.3.2). Catalysed by creatine kinase: 131884197.
* L-Ornithine <=> L-Glutamate 5-semialdehyde. L-Ornithine + 2-Oxoglutarate <=> L-Glutamate 5-semialdehyde + L-Glutamate (R00667, EC 2.6.1.13). Catalysed by ornithine--oxo-acid transaminase: Oat (131886260).
* L-Arginine => L-Arginine phosphate. ATP + L-Arginine <=> ADP + L-Arginine phosphate (R00554, EC 2.7.3.3). Catalysed by arginine kinase: 131883080.
* L-Arginine => N(omega)-Hydroxyarginine. L-Arginine + Oxygen + NADPH + H+ <=> N(omega)-Hydroxyarginine + NADP+ + H2O (R00558, EC 1.14.13.39). Catalysed by nitric-oxide synthase, inducible: Nos (131883546).
* N(omega)-Hydroxyarginine => Nitric oxide. NADPH + 2 N(omega)-Hydroxyarginine + 2 Oxygen + H+ <=> NADP+ + 2 Nitric oxide + 2 L-Citrulline + 2 H2O (R00111, EC 1.14.13.39). Catalysed by nitric-oxide synthase, inducible: Nos.
* 4-Aminobutanoate => Homocarnosine. Homocarnosine + H2O <=> 4-Aminobutanoate + L-Histidine (R01992, EC 3.4.13.18). Catalysed by cytosolic nonspecific dipeptidase: Cndp2 (131880309).
* 4-Aminobutyraldehyde => 4-Aminobutanoate. 4-Aminobutyraldehyde + NADP+ + H2O <=> 4-Aminobutanoate + NADPH + H+ (R01986, EC 1.2.1.3). Catalysed by aldehyde dehydrogenase (NAD+): Aldh, 131881446, 131882968; aldehyde dehydrogenase family 9 member A1: 131890186; aldehyde dehydrogenase family 7 member A1: Aldh7A1.
* 4-Aminobutyraldehyde => 4-Aminobutanoate. 4-Aminobutyraldehyde + NAD+ + H2O <=> 4-Aminobutanoate + NADH + H+ (R02549, EC 1.2.1.3). Catalysed by aldehyde dehydrogenase (NAD+): Aldh, 131881446, 131882968; aldehyde dehydrogenase family 9 member A1: 131890186; aldehyde dehydrogenase family 7 member A1: Aldh7A1.
* Putrescine => N-Acetylputrescine. Acetyl-CoA + Putrescine <=> CoA + N-Acetylputrescine (R01154, EC 2.3.1.57). Catalysed by diamine N-acetyltransferase: 131879675.
* Spermine => Spermidine. Spermine + Oxygen + H2O <=> Spermidine + 3-Aminopropanal + Hydrogen peroxide (R09076, EC 1.5.3.16). Catalysed by spermine oxidase: 131879533.
* L-Glutamate 5-semialdehyde => L-Glutamate. L-Glutamate 5-semialdehyde + NAD+ + H2O <=> L-Glutamate + NADH + H+ (R00245, EC 1.2.1.88). Catalysed by 1-pyrroline-5-carboxylate dehydrogenase: P5CDh1.
* (S)-1-Pyrroline-5-carboxylate => L-Glutamate. (S)-1-Pyrroline-5-carboxylate + NAD+ + 2 H2O <=> L-Glutamate + NADH + H+ (R00707, EC 1.2.1.88). Catalysed by 1-pyrroline-5-carboxylate dehydrogenase: P5CDh1.
* L-4-Hydroxyglutamate semialdehyde => L-erythro-4-Hydroxyglutamate. L-erythro-4-Hydroxyglutamate + NADH + H+ <=> L-4-Hydroxyglutamate semialdehyde + NAD+ + H2O (R05051, EC 1.2.1.88). Catalysed by 1-pyrroline-5-carboxylate dehydrogenase: P5CDh1.
* L-erythro-4-Hydroxyglutamate => (4R)-4-Hydroxy-2-oxoglutarate. L-erythro-4-Hydroxyglutamate + 2-Oxoglutarate <=> (4R)-4-Hydroxy-2-oxoglutarate + L-Glutamate (R05052, EC 2.6.1.1). Catalysed by aspartate aminotransferase, cytoplasmic: 131881047, Got1 (131884448), 131889732; aspartate aminotransferase, mitochondrial: Got2 (131885163).
* (4R)-4-Hydroxy-2-oxoglutarate => Glyoxylate + Pyruvate. (4R)-4-Hydroxy-2-oxoglutarate <=> Pyruvate + Glyoxylate (R00471, EC 4.1.3.16). Catalysed by 4-hydroxy-2-oxoglutarate aldolase: 131887655.
* L-1-Pyrroline-3-hydroxy-5-carboxylate => L-erythro-4-Hydroxyglutamate. L-1-Pyrroline-3-hydroxy-5-carboxylate + NAD+ + 2 H2O <=> L-erythro-4-Hydroxyglutamate + NADH + H+ (R04444, EC 1.2.1.88). Catalysed by 1-pyrroline-5-carboxylate dehydrogenase: P5CDh1.
* L-1-Pyrroline-3-hydroxy-5-carboxylate => L-erythro-4-Hydroxyglutamate. L-1-Pyrroline-3-hydroxy-5-carboxylate + NADP+ + 2 H2O <=> L-erythro-4-Hydroxyglutamate + NADPH + H+ (R04445, EC 1.2.1.88). Catalysed by 1-pyrroline-5-carboxylate dehydrogenase: P5CDh1.
* D-Proline => 1-Pyrroline-2-carboxylate. D-Proline + Oxygen <=> 1-Pyrroline-2-carboxylate + Hydrogen peroxide (R02894, EC 1.4.3.3). Catalysed by D-amino-acid oxidase: 131884774.

The pathway described above: Arginine and proline metabolism - Tigriopus californicus (tidepool copepod)
KEGG pathway tcf00330
Class: Metabolism > Amino acid metabolism

Modules complete in this genome:
* Polyamine biosynthesis, arginine => ornithine => putrescine (M00134)
* GABA biosynthesis, eukaryotes, putrescine => GABA (M00135)
* Proline biosynthesis, glutamate => proline (M00015)
* Proline degradation, proline => glutamate (M00970)
* Proline metabolism (M00972)
